Organism: Lentzea tibetensis. Proteins placed by automatic annotation (unreviewed entries).

Sub-pathway: dimethylallyl diphosphate from (2E)-4-hydroxy-3-methylbutenyl diphosphate
Step 1 of 1: 4-hydroxy-3-methylbut-2-enyl diphosphate reductase (EC 1.17.7.4). Genes: ispH (FKR81_34460, A0A563EJA1), ispH (FKR81_33465, A0A563EJT3), ispH (FKR81_27070, A0A563ENI6)
  isopentenyl diphosphate + 2 oxidized [2Fe-2S]-[ferredoxin] + H2O = (2E)-4-hydroxy-3-methylbut-2-enyl diphosphate + 2 reduced [2Fe-2S]-[ferredoxin] + 2 H(+) [RHEA:24488]
  dimethylallyl diphosphate + 2 oxidized [2Fe-2S]-[ferredoxin] + H2O = (2E)-4-hydroxy-3-methylbut-2-enyl diphosphate + 2 reduced [2Fe-2S]-[ferredoxin] + 2 H(+) [RHEA:24825]

Sub-pathway: dimethylallyl diphosphate from isopentenyl diphosphate
Step 1 of 1: isopentenyl-diphosphate Delta-isomerase (EC 5.3.3.2). Genes: idi (FKR81_17825, A0A563EU89)
  isopentenyl diphosphate = dimethylallyl diphosphate [RHEA:23284]

Pathway: dimethylallyl diphosphate biosynthesis (isoprenoid biosynthesis) in Lentzea tibetensis.
